[thyroglobulin]-3,5,3'-triiodo-L-thyronine (Thyroglobulin, Tg, UniProt Q9JM94)

Organism: Rattus norvegicus

Reactions it takes part in:
2 [thyroglobulin]-3,5-diiodo-L-tyrosine + Hydrogen peroxide => [thyroglobulin]-3,5,3'-triiodo-L-thyronine + [thyroglobulin]-aminoacrylate + 2 Water; catalysed by Thyroid peroxidase
[thyroglobulin]-3,5,3'-triiodo-L-thyronine + Iodide + Hydrogen peroxide => [thyroglobulin]-thyroxine + 2 Water; catalysed by Thyroid peroxidase

Function:
Precursor of the iodinated thyroid hormones thyroxine (T4) and triiodothyronine (T3).